One subsystem of EMBL GEMs Arthrospira platensis NIES 39, a genome-scale metabolic model of Arthrospira platensis NIES 39: 4 reactions and 1 gene.
The model file names no subsystems; reactions are grouped by the subsystem or pathway that their identifiers have in BiGG, VMH, KEGG or MetaCyc, so a group may be only a fragment of its pathway.

- FADH2 + O2 + 4-Hydroxyphenylacetate => FAD + H2O + 3-4-Dihydroxyphenylacetate in the cytosol. 4 hydroxyphenylacetate 3 monooxygenase FADH2 (EC 1.14.14.9), no gene assigned.
- O2 + 3-4-Dihydroxyphenylacetate => H+ + 2-Hydroxy-5-carboxymethylmuconate-Semialdehyde in the cytosol. 3 4 dihydroxyphenylacetate 2 3 dioxygenase (EC 1.13.11.15), no gene assigned.
- 5-Carboxymethyl-2-hydroxymuconate => 5-Carboxy-2-oxohept-3-enedioate in the cytosol. 5 carboxymethyl 2 hydroxymuconate delta isomerase (EC 5.3.3.10), no gene assigned.
- H+ + 5-Carboxy-2-oxohept-3-enedioate => CO2 + 2-Hydroxyhepta-2-4-dienedioate in the cytosol. 5 carboxy 2 oxohept 3 enedioate decarboxylation, encoded by WP_043468558.1.

Subsystem: 4 hydroxyphenylacetate catabolism